# Protein homeostasis > protein quality control > smallHsp holdase chaperone activities > class-C-V protein

Organism: Secale cereale
Source: MapMan bin assignment (PLAZA 5.0)

Genes assigned to this bin (1):
- GWHGASIY007969

Identifier: 19.1.8.5
Parent bin: Protein homeostasis > protein quality control > smallHsp holdase chaperone activities
